Pathway: Fatty acid biosynthesis - Antarcticibacterium arcticum
KEGG pathway anp00061
Organism: Antarcticibacterium arcticum (Prokaryotes > Bacteria > Bacteroidota > Antarcticibacterium)
Derived from the reference map by orthology, which does not show that the pathway is active here.
Class: Metabolism > Lipid metabolism

Fatty acid biosynthesis, elongation (module M00083, complete in this genome)
1) Acetyl-[acyl-carrier protein] + Malonyl-[acyl-carrier protein] => Acetoacetyl-[acp]. Acetyl-[acyl-carrier protein] + Malonyl-[acyl-carrier protein] <=> Acetoacetyl-[acp] + CO2 + Acyl-carrier protein (R04355, EC 2.3.1.179, 2.3.1.41). Catalysed by 3-oxoacyl-[acyl-carrier-protein] synthase I: FK178_04375, FK178_04080; 3-oxoacyl-[acyl-carrier-protein] synthase II: fabF (FK178_11920), FK178_04360, FK178_11430.
2) Acetoacetyl-[acp] <=> (3R)-3-Hydroxybutanoyl-[acyl-carrier protein]. (3R)-3-Hydroxybutanoyl-[acyl-carrier protein] + NADP+ <=> Acetoacetyl-[acp] + NADPH + H+ (R04533, EC 1.1.1.100). Catalysed by 3-oxoacyl-[acyl-carrier protein] reductase: fabG (FK178_04395), fabG (FK178_03685), FK178_03445, FK178_04620.
3) (3R)-3-Hydroxybutanoyl-[acyl-carrier protein] <=> But-2-enoyl-[acyl-carrier protein]. (3R)-3-Hydroxybutanoyl-[acyl-carrier protein] <=> But-2-enoyl-[acyl-carrier protein] + H2O (R04428, EC 4.2.1.59). Catalysed by 3-hydroxyacyl-[acyl-carrier-protein] dehydratase: FK178_04340, FK178_04085; UDP-3-O-[3-hydroxymyristoyl] N-acetylglucosamine deacetylase / 3-hydroxyacyl-[acyl-carrier-protein] dehydratase: FK178_03655.
4) But-2-enoyl-[acyl-carrier protein] <=> Butyryl-[acp]. Butyryl-[acp] + NAD+ <=> But-2-enoyl-[acyl-carrier protein] + NADH + H+ (R04429, EC 1.3.1.9). Catalysed by enoyl-[acyl-carrier protein] reductase I: FK178_01040; enoyl-[acyl-carrier protein] reductase II: FK178_07050. Alternatively: Butyryl-[acp] + NADP+ <=> But-2-enoyl-[acyl-carrier protein] + NADPH + H+ (R04430, EC 1.3.1.10, 1.3.1.104). Catalysed by enoyl-[acyl-carrier protein] reductase I: FK178_01040; enoyl-[acyl-carrier protein] reductase III: FK178_04090.
5) Butyryl-[acp] + Malonyl-[acyl-carrier protein] => 3-Oxohexanoyl-[acp]. Butyryl-[acp] + Malonyl-[acyl-carrier protein] <=> 3-Oxohexanoyl-[acp] + CO2 + Acyl-carrier protein (R04952, EC 2.3.1.179, 2.3.1.41). Catalysed by 3-oxoacyl-[acyl-carrier-protein] synthase I: FK178_04375, FK178_04080; 3-oxoacyl-[acyl-carrier-protein] synthase II: fabF, FK178_04360, FK178_11430.
6) 3-Oxohexanoyl-[acp] <=> (3R)-3-Hydroxyhexanoyl-[acyl-carrier protein]. (3R)-3-Hydroxyhexanoyl-[acyl-carrier protein] + NADP+ <=> 3-Oxohexanoyl-[acp] + NADPH + H+ (R04953, EC 1.1.1.100). Catalysed by 3-oxoacyl-[acyl-carrier protein] reductase: fabG, FK178_03445, FK178_04620.
7) (3R)-3-Hydroxyhexanoyl-[acyl-carrier protein] <=> trans-Hex-2-enoyl-[acp]. (3R)-3-Hydroxyhexanoyl-[acyl-carrier protein] <=> trans-Hex-2-enoyl-[acp] + H2O (R04954, EC 4.2.1.59). Catalysed by 3-hydroxyacyl-[acyl-carrier-protein] dehydratase: FK178_04340, FK178_04085; UDP-3-O-[3-hydroxymyristoyl] N-acetylglucosamine deacetylase / 3-hydroxyacyl-[acyl-carrier-protein] dehydratase: FK178_03655.
8) trans-Hex-2-enoyl-[acp] <=> Hexanoyl-[acp]. Hexanoyl-[acp] + NAD+ <=> trans-Hex-2-enoyl-[acp] + NADH + H+ (R04955, EC 1.3.1.9). Catalysed by enoyl-[acyl-carrier protein] reductase I: FK178_01040; enoyl-[acyl-carrier protein] reductase II: FK178_07050. Alternatively: Hexanoyl-[acp] + NADP+ <=> trans-Hex-2-enoyl-[acp] + NADPH + H+ (R04956, EC 1.3.1.10, 1.3.1.104). Catalysed by enoyl-[acyl-carrier protein] reductase I: FK178_01040; enoyl-[acyl-carrier protein] reductase III: FK178_04090.
9) Hexanoyl-[acp] + Malonyl-[acyl-carrier protein] => 3-Oxooctanoyl-[acp]. Hexanoyl-[acp] + Malonyl-[acyl-carrier protein] <=> 3-Oxooctanoyl-[acp] + CO2 + Acyl-carrier protein (R04957, EC 2.3.1.179, 2.3.1.41). Catalysed by 3-oxoacyl-[acyl-carrier-protein] synthase I: FK178_04375, FK178_04080; 3-oxoacyl-[acyl-carrier-protein] synthase II: fabF, FK178_04360, FK178_11430.
10) 3-Oxooctanoyl-[acp] <=> (3R)-3-Hydroxyoctanoyl-[acyl-carrier protein]. (3R)-3-Hydroxyoctanoyl-[acyl-carrier protein] + NADP+ <=> 3-Oxooctanoyl-[acp] + NADPH + H+ (R04536, EC 1.1.1.100). Catalysed by 3-oxoacyl-[acyl-carrier protein] reductase: fabG, FK178_03445, FK178_04620.
11) (3R)-3-Hydroxyoctanoyl-[acyl-carrier protein] <=> trans-Oct-2-enoyl-[acp]. (3R)-3-Hydroxyoctanoyl-[acyl-carrier protein] <=> trans-Oct-2-enoyl-[acp] + H2O (R04537, EC 4.2.1.59). Catalysed by 3-hydroxyacyl-[acyl-carrier-protein] dehydratase: FK178_04340, FK178_04085; UDP-3-O-[3-hydroxymyristoyl] N-acetylglucosamine deacetylase / 3-hydroxyacyl-[acyl-carrier-protein] dehydratase: FK178_03655.
12) trans-Oct-2-enoyl-[acp] <=> Octanoyl-[acp]. Octanoyl-[acp] + NAD+ <=> trans-Oct-2-enoyl-[acp] + NADH + H+ (R04958, EC 1.3.1.9). Catalysed by enoyl-[acyl-carrier protein] reductase I: FK178_01040; enoyl-[acyl-carrier protein] reductase II: FK178_07050. Alternatively: Octanoyl-[acp] + NADP+ <=> trans-Oct-2-enoyl-[acp] + NADPH + H+ (R04959, EC 1.3.1.10, 1.3.1.104). Catalysed by enoyl-[acyl-carrier protein] reductase I: FK178_01040; enoyl-[acyl-carrier protein] reductase III: FK178_04090.
13) Octanoyl-[acp] + Malonyl-[acyl-carrier protein] => 3-Oxodecanoyl-[acp]. Octanoyl-[acp] + Malonyl-[acyl-carrier protein] <=> 3-Oxodecanoyl-[acp] + CO2 + Acyl-carrier protein (R04960, EC 2.3.1.179, 2.3.1.41). Catalysed by 3-oxoacyl-[acyl-carrier-protein] synthase I: FK178_04375, FK178_04080; 3-oxoacyl-[acyl-carrier-protein] synthase II: fabF, FK178_04360, FK178_11430.
14) 3-Oxodecanoyl-[acp] <=> (3R)-3-Hydroxydecanoyl-[acyl-carrier protein]. (3R)-3-Hydroxydecanoyl-[acyl-carrier protein] + NADP+ <=> 3-Oxodecanoyl-[acp] + NADPH (R04534, EC 1.1.1.100). Catalysed by 3-oxoacyl-[acyl-carrier protein] reductase: fabG, FK178_03445, FK178_04620.
15) (3R)-3-Hydroxydecanoyl-[acyl-carrier protein] <=> trans-Dec-2-enoyl-[acp]. (3R)-3-Hydroxydecanoyl-[acyl-carrier protein] <=> trans-Dec-2-enoyl-[acp] + H2O (R04535, EC 4.2.1.59). Catalysed by 3-hydroxyacyl-[acyl-carrier-protein] dehydratase: FK178_04340, FK178_04085; UDP-3-O-[3-hydroxymyristoyl] N-acetylglucosamine deacetylase / 3-hydroxyacyl-[acyl-carrier-protein] dehydratase: FK178_03655.
16) trans-Dec-2-enoyl-[acp] <=> Decanoyl-[acp]. Decanoyl-[acp] + NAD+ <=> trans-Dec-2-enoyl-[acp] + NADH + H+ (R04961, EC 1.3.1.9). Catalysed by enoyl-[acyl-carrier protein] reductase I: FK178_01040; enoyl-[acyl-carrier protein] reductase II: FK178_07050. Alternatively: Decanoyl-[acp] + NADP+ <=> trans-Dec-2-enoyl-[acp] + NADPH + H+ (R04962, EC 1.3.1.10, 1.3.1.104). Catalysed by enoyl-[acyl-carrier protein] reductase I: FK178_01040; enoyl-[acyl-carrier protein] reductase III: FK178_04090.
17) Decanoyl-[acp] + Malonyl-[acyl-carrier protein] => 3-Oxododecanoyl-[acp]. Decanoyl-[acp] + Malonyl-[acyl-carrier protein] <=> 3-Oxododecanoyl-[acp] + CO2 + Acyl-carrier protein (R04963, EC 2.3.1.179, 2.3.1.41). Catalysed by 3-oxoacyl-[acyl-carrier-protein] synthase I: FK178_04375, FK178_04080; 3-oxoacyl-[acyl-carrier-protein] synthase II: fabF, FK178_04360, FK178_11430.
18) 3-Oxododecanoyl-[acp] <=> (3R)-3-Hydroxydodecanoyl-[acyl-carrier protein]. (3R)-3-Hydroxydodecanoyl-[acyl-carrier protein] + NADP+ <=> 3-Oxododecanoyl-[acp] + NADPH + H+ (R04964, EC 1.1.1.100). Catalysed by 3-oxoacyl-[acyl-carrier protein] reductase: fabG, FK178_03445, FK178_04620.
19) (3R)-3-Hydroxydodecanoyl-[acyl-carrier protein] <=> trans-Dodec-2-enoyl-[acp]. (3R)-3-Hydroxydodecanoyl-[acyl-carrier protein] <=> trans-Dodec-2-enoyl-[acp] + H2O (R04965, EC 4.2.1.59). Catalysed by 3-hydroxyacyl-[acyl-carrier-protein] dehydratase: FK178_04340, FK178_04085; UDP-3-O-[3-hydroxymyristoyl] N-acetylglucosamine deacetylase / 3-hydroxyacyl-[acyl-carrier-protein] dehydratase: FK178_03655.
20) trans-Dodec-2-enoyl-[acp] <=> Dodecanoyl-[acyl-carrier protein]. Dodecanoyl-[acyl-carrier protein] + NAD+ <=> trans-Dodec-2-enoyl-[acp] + NADH + H+ (R04724, EC 1.3.1.9). Catalysed by enoyl-[acyl-carrier protein] reductase I: FK178_01040; enoyl-[acyl-carrier protein] reductase II: FK178_07050. Alternatively: Dodecanoyl-[acyl-carrier protein] + NADP+ <=> trans-Dodec-2-enoyl-[acp] + NADPH + H+ (R04725, EC 1.3.1.10, 1.3.1.104). Catalysed by enoyl-[acyl-carrier protein] reductase I: FK178_01040; enoyl-[acyl-carrier protein] reductase III: FK178_04090.
21) Dodecanoyl-[acyl-carrier protein] + Malonyl-[acyl-carrier protein] => 3-Oxotetradecanoyl-[acp]. Dodecanoyl-[acyl-carrier protein] + Malonyl-[acyl-carrier protein] <=> 3-Oxotetradecanoyl-[acp] + CO2 + Acyl-carrier protein (R04726, EC 2.3.1.179, 2.3.1.41). Catalysed by 3-oxoacyl-[acyl-carrier-protein] synthase I: FK178_04375, FK178_04080; 3-oxoacyl-[acyl-carrier-protein] synthase II: fabF, FK178_04360, FK178_11430.
22) 3-Oxotetradecanoyl-[acp] <=> (3R)-3-Hydroxytetradecanoyl-[acyl-carrier protein]. (3R)-3-Hydroxytetradecanoyl-[acyl-carrier protein] + NADP+ <=> 3-Oxotetradecanoyl-[acp] + NADPH + H+ (R04566, EC 1.1.1.100). Catalysed by 3-oxoacyl-[acyl-carrier protein] reductase: fabG, FK178_03445, FK178_04620.
23) (3R)-3-Hydroxytetradecanoyl-[acyl-carrier protein] <=> trans-Tetradec-2-enoyl-[acp]. (3R)-3-Hydroxytetradecanoyl-[acyl-carrier protein] <=> trans-Tetradec-2-enoyl-[acp] + H2O (R04568, EC 4.2.1.59). Catalysed by 3-hydroxyacyl-[acyl-carrier-protein] dehydratase: FK178_04340, FK178_04085; UDP-3-O-[3-hydroxymyristoyl] N-acetylglucosamine deacetylase / 3-hydroxyacyl-[acyl-carrier-protein] dehydratase: FK178_03655.
24) trans-Tetradec-2-enoyl-[acp] <=> Tetradecanoyl-[acp]. Tetradecanoyl-[acp] + NAD+ <=> trans-Tetradec-2-enoyl-[acp] + NADH + H+ (R04966, EC 1.3.1.9). Catalysed by enoyl-[acyl-carrier protein] reductase I: FK178_01040; enoyl-[acyl-carrier protein] reductase II: FK178_07050. Alternatively: Tetradecanoyl-[acp] + NADP+ <=> trans-Tetradec-2-enoyl-[acp] + NADPH + H+ (R04967, EC 1.3.1.10, 1.3.1.104). Catalysed by enoyl-[acyl-carrier protein] reductase I: FK178_01040; enoyl-[acyl-carrier protein] reductase III: FK178_04090.
25) Tetradecanoyl-[acp] + Malonyl-[acyl-carrier protein] => 3-Oxohexadecanoyl-[acp]. Tetradecanoyl-[acp] + Malonyl-[acyl-carrier protein] <=> 3-Oxohexadecanoyl-[acp] + CO2 + Acyl-carrier protein (R04968, EC 2.3.1.179, 2.3.1.41). Catalysed by 3-oxoacyl-[acyl-carrier-protein] synthase I: FK178_04375, FK178_04080; 3-oxoacyl-[acyl-carrier-protein] synthase II: fabF, FK178_04360, FK178_11430.
26) 3-Oxohexadecanoyl-[acp] <=> (3R)-3-Hydroxypalmitoyl-[acyl-carrier protein]. (3R)-3-Hydroxypalmitoyl-[acyl-carrier protein] + NADP+ <=> 3-Oxohexadecanoyl-[acp] + NADPH + H+ (R04543, EC 1.1.1.100). Catalysed by 3-oxoacyl-[acyl-carrier protein] reductase: fabG, FK178_03445, FK178_04620.
27) (3R)-3-Hydroxypalmitoyl-[acyl-carrier protein] <=> trans-Hexadec-2-enoyl-[acp]. (3R)-3-Hydroxypalmitoyl-[acyl-carrier protein] <=> trans-Hexadec-2-enoyl-[acp] + H2O (R04544, EC 4.2.1.59). Catalysed by 3-hydroxyacyl-[acyl-carrier-protein] dehydratase: FK178_04340, FK178_04085; UDP-3-O-[3-hydroxymyristoyl] N-acetylglucosamine deacetylase / 3-hydroxyacyl-[acyl-carrier-protein] dehydratase: FK178_03655.
28) trans-Hexadec-2-enoyl-[acp] <=> Hexadecanoyl-[acp]. Hexadecanoyl-[acp] + NAD+ <=> trans-Hexadec-2-enoyl-[acp] + NADH + H+ (R04969, EC 1.3.1.9). Catalysed by enoyl-[acyl-carrier protein] reductase I: FK178_01040; enoyl-[acyl-carrier protein] reductase II: FK178_07050. Alternatively: Hexadecanoyl-[acp] + NADP+ <=> trans-Hexadec-2-enoyl-[acp] + NADPH + H+ (R04970, EC 1.3.1.10, 1.3.1.104). Catalysed by enoyl-[acyl-carrier protein] reductase I: FK178_01040; enoyl-[acyl-carrier protein] reductase III: FK178_04090.

Fatty acid biosynthesis, initiation (module M00082, complete in this genome)
1) Acetyl-CoA <=> Malonyl-CoA. ATP + Acetyl-CoA + HCO3- <=> ADP + Orthophosphate + Malonyl-CoA (R00742, EC 6.4.1.2). Catalysed by acetyl-CoA carboxylase, biotin carboxylase subunit: accC (FK178_12105); acetyl-CoA carboxylase carboxyl transferase subunit alpha: FK178_00785; acetyl-CoA carboxylase carboxyl transferase subunit beta: FK178_00055; acetyl-CoA carboxylase biotin carboxyl carrier protein: accB (FK178_12110).
2) Malonyl-CoA => Malonyl-[acyl-carrier protein]. Malonyl-CoA + Acyl-carrier protein <=> CoA + Malonyl-[acyl-carrier protein] (R01626, EC 2.3.1.39). Catalysed by [acyl-carrier-protein] S-malonyltransferase: fabD (FK178_09590).
3) From the substrate of step 1: Acetyl-CoA => Acetyl-[acyl-carrier protein]. Reaction R01624. No gene is listed for this step.
4) Acetyl-[acyl-carrier protein] + Malonyl-[acyl-carrier protein] => Acetoacetyl-[acp]. Reaction R04355 (FK178_04375, FK178_04080, fabF, FK178_04360, FK178_11430), as in step 1 of module M00083.
Alternative to steps 3-4: Acetyl-CoA + Malonyl-[acyl-carrier protein] => Acetoacetyl-[acp]. Acetyl-CoA + Malonyl-[acyl-carrier protein] <=> Acetoacetyl-[acp] + CoA + CO2 (R10707, EC 2.3.1.180). Catalysed by 3-oxoacyl-[acyl-carrier-protein] synthase III: FK178_14385, FK178_07780, FK178_12115.

Further reactions
Hexadecanoic acid => Palmitoyl-CoA. ATP + Hexadecanoic acid + CoA <=> AMP + Palmitoyl-CoA + Diphosphate (R01280, EC 6.2.1.3). Catalysed by long-chain-fatty-acid---CoA ligase: FK178_05855.
Acyl-[acyl-carrier protein] + Malonyl-[acyl-carrier protein] => 3-Oxoacyl-[acyl-carrier protein]. Acyl-[acyl-carrier protein] + Malonyl-[acyl-carrier protein] <=> 3-Oxoacyl-[acyl-carrier protein] + CO2 + Acyl-carrier protein (R02768, EC 2.3.1.179, 2.3.1.41). Catalysed by 3-oxoacyl-[acyl-carrier-protein] synthase I: FK178_04375, FK178_04080; 3-oxoacyl-[acyl-carrier-protein] synthase II: fabF, FK178_04360, FK178_11430.
3-Oxoacyl-[acyl-carrier protein] <=> (3R)-3-Hydroxyacyl-[acyl-carrier protein]. (3R)-3-Hydroxyacyl-[acyl-carrier protein] + NADP+ <=> 3-Oxoacyl-[acyl-carrier protein] + NADPH + H+ (R02767, EC 1.1.1.100). Catalysed by 3-oxoacyl-[acyl-carrier protein] reductase: fabG, FK178_03445, FK178_04620.
(3R)-3-Hydroxyacyl-[acyl-carrier protein] <=> trans-2,3-Dehydroacyl-[acyl-carrier protein]. (3R)-3-Hydroxyacyl-[acyl-carrier protein] <=> trans-2,3-Dehydroacyl-[acyl-carrier protein] + H2O (R10208, EC 4.2.1.59). Catalysed by 3-hydroxyacyl-[acyl-carrier-protein] dehydratase: FK178_04340, FK178_04085; UDP-3-O-[3-hydroxymyristoyl] N-acetylglucosamine deacetylase / 3-hydroxyacyl-[acyl-carrier-protein] dehydratase: FK178_03655.
trans-2,3-Dehydroacyl-[acyl-carrier protein] <=> Acyl-[acyl-carrier protein]. Acyl-[acyl-carrier protein] + NAD+ <=> trans-2,3-Dehydroacyl-[acyl-carrier protein] + NADH + H+ (R01403, EC 1.3.1.9). Catalysed by enoyl-[acyl-carrier protein] reductase I: FK178_01040; enoyl-[acyl-carrier protein] reductase II: FK178_07050.
trans-2,3-Dehydroacyl-[acyl-carrier protein] <=> Acyl-[acyl-carrier protein]. Acyl-[acyl-carrier protein] + NADP+ <=> trans-2,3-Dehydroacyl-[acyl-carrier protein] + NADPH + H+ (R01404, EC 1.3.1.10, 1.3.1.104). Catalysed by enoyl-[acyl-carrier protein] reductase I: FK178_01040; enoyl-[acyl-carrier protein] reductase III: FK178_04090.
Hexadecanoyl-[acp] + Malonyl-[acyl-carrier protein] => 3-Oxostearoyl-[acp]. Hexadecanoyl-[acp] + Malonyl-[acyl-carrier protein] <=> 3-Oxostearoyl-[acp] + Acyl-carrier protein + CO2 (R07762, EC 2.3.1.179, 2.3.1.41). Catalysed by 3-oxoacyl-[acyl-carrier-protein] synthase I: FK178_04375, FK178_04080; 3-oxoacyl-[acyl-carrier-protein] synthase II: fabF, FK178_04360, FK178_11430.
3-Oxostearoyl-[acp] <=> (3R)-3-Hydroxyoctadecanoyl-[acyl-carrier protein]. 3-Oxostearoyl-[acp] + NADPH + H+ <=> (3R)-3-Hydroxyoctadecanoyl-[acyl-carrier protein] + NADP+ (R07763, EC 1.1.1.100). Catalysed by 3-oxoacyl-[acyl-carrier protein] reductase: fabG, FK178_03445, FK178_04620.
(3R)-3-Hydroxyoctadecanoyl-[acyl-carrier protein] <=> (2E)-Octadecenoyl-[acp]. (3R)-3-Hydroxyoctadecanoyl-[acyl-carrier protein] <=> (2E)-Octadecenoyl-[acp] + H2O (R07764, EC 2.3.1.-, 4.2.1.-). Catalysed by 3-hydroxyacyl-[acyl-carrier-protein] dehydratase: FK178_04340, FK178_04085.
(2E)-Octadecenoyl-[acp] <=> Octadecanoyl-[acyl-carrier protein]. (2E)-Octadecenoyl-[acp] + NADH + H+ <=> Octadecanoyl-[acyl-carrier protein] + NAD+ (R07765, EC 1.3.1.9). Catalysed by enoyl-[acyl-carrier protein] reductase I: FK178_01040; enoyl-[acyl-carrier protein] reductase II: FK178_07050.
Octadecanoyl-[acyl-carrier protein] => Oleoyl-[acyl-carrier protein]. Octadecanoyl-[acyl-carrier protein] + 2 Reduced ferredoxin + Oxygen + 2 H+ <=> Oleoyl-[acyl-carrier protein] + 2 Oxidized ferredoxin + 2 H2O (R03370, EC 1.14.19.2). Catalysed by acyl-[acyl-carrier protein] desaturase: FK178_12695.
Hexadecanoyl-[acp] => Hexadecenoyl-[acyl-carrier protein]. Hexadecanoyl-[acp] + 2 Reduced ferredoxin + Oxygen + 2 H+ <=> Hexadecenoyl-[acyl-carrier protein] + 2 Oxidized ferredoxin + 2 H2O (R08161, EC 1.14.19.2). Catalysed by acyl-[acyl-carrier protein] desaturase: FK178_12695.
Long-chain fatty acid => Long-chain acyl-CoA. ATP + Long-chain fatty acid + CoA <=> AMP + Diphosphate + Long-chain acyl-CoA (R00390, EC 6.2.1.3). Catalysed by long-chain-fatty-acid---CoA ligase: FK178_05855.

Other genes on the map
FK178_04365: acyl carrier protein [K02078]
FK178_04075: acyl carrier protein [K02078]
FK178_11925: acyl carrier protein [K02078]

Modules complete in this genome
beta-Oxidation, acyl-CoA synthesis (M00086)
Fatty acid biosynthesis, initiation (M00082)
Fatty acid biosynthesis, elongation (M00083)
